EMBL GEMs Corynebacterium pilosum DSM 20521: Fatty acid activation
Organism: Corynebacterium pilosum DSM 20521
3 reactions and 3 genes.
The model file names no subsystems; reactions are grouped by the subsystem or pathway that their identifiers have in BiGG, VMH, KEGG or MetaCyc, so a group may be only a fragment of its pathway.

1. Fatty acid  CoA ligase  hexadecanoate, EC 6.2.1.3
   ATP + Coenzyme A + Hexadecanoate (n-C16:0) => AMP + Palmitoyl-CoA (n-C16:0CoA) + Diphosphate  (cytosol)
   Genes: WP_018580753.1 or WP_018581533.1 or WP_018581808.1

2. Fatty acid  CoA ligase  hexadecenoate
   ATP + Coenzyme A + Hexadecenoate (n-C16:1) => AMP + Hexadecenoyl-CoA (n-C16:1CoA) + Diphosphate  (cytosol)
   Genes: WP_018581533.1 or WP_018581808.1

3. Fatty acid  CoA ligase  octadecenoate
   ATP + Coenzyme A + Octadecenoate (n-C18:1) => AMP + Octadecenoyl-CoA (n-C18:1CoA) + Diphosphate  (cytosol)
   Genes: WP_018581533.1 or WP_018581808.1

Genes: WP_018580753.1, WP_018581533.1, WP_018581808.1